Organism: Nakaseomyces glabratus CBS 138. Proteins placed by automatic annotation (unreviewed entries).

Other members. Genes: CAGL0J04840g (Q6FPC8)

Pathway: protein lipoylation via exogenous pathway (protein modification) in Nakaseomyces glabratus CBS 138.
